Menaquinone biosynthesis in Lentzea guizhouensis DHS C013

Genome GCF_001701025.1 (Actinomycetota); 9 of 12 orthologous groups present.

- MenF, Isochorismate synthase (COG1169; EC 5.4.4.2): BBK82_RS17040 (WP_065915891.1, 410 aa)
  chorismate = isochorismate
- MenD, 2-succinyl-5-enolpyruvyl-6-hydroxy-3-cyclohexene-1-carboxylate synthase (COG1165; EC 2.2.1.9): BBK82_RS17020 (WP_065915887.1, 523 aa)
  isochorismate + 2-oxoglutarate + H(+) = 5-enolpyruvoyl-6-hydroxy-2-succinyl-cyclohex-3-ene-1-carboxylate + CO2
- MenH, 2-succinyl-6-hydroxy-2,4-cyclohexadiene-1-carboxylate synthase (COG0596; EC 4.2.99.20): BBK82_RS01350 (WP_237047992.1, 221 aa), BBK82_RS01755 (WP_065913405.1, 279 aa), BBK82_RS01995 (WP_083267740.1, 266 aa), BBK82_RS02565 (WP_065913535.1, 374 aa), BBK82_RS05875 (WP_218920583.1, 267 aa), BBK82_RS06465 (WP_065914189.1, 275 aa), BBK82_RS08675 (WP_083268744.1, 507 aa), BBK82_RS08680 (WP_083267874.1, 521 aa), BBK82_RS08705 (WP_065914539.1, 279 aa), BBK82_RS09085 (WP_065914594.1, 329 aa), BBK82_RS09145 (WP_065914605.1, 317 aa), BBK82_RS09200 (WP_065914614.1, 262 aa), BBK82_RS09240 (WP_065914621.1, 291 aa), BBK82_RS10325 (WP_065914802.1, 233 aa), BBK82_RS12395 (WP_083268780.1, 254 aa), BBK82_RS12870 (WP_065921022.1, 305 aa), BBK82_RS13995 (WP_065915414.1, 281 aa), BBK82_RS16695 (WP_083267994.1, 254 aa), BBK82_RS17870 (WP_065916011.1, 365 aa), BBK82_RS19975 (WP_065916354.1, 227 aa), BBK82_RS20040 (WP_065916365.1, 254 aa), BBK82_RS20095 (WP_065916374.1, 586 aa), BBK82_RS20180 (WP_065916388.1, 314 aa), BBK82_RS20185 (WP_065916389.1, 316 aa), BBK82_RS20235 (WP_065916398.1, 274 aa), BBK82_RS20870 (WP_065916504.1, 228 aa), BBK82_RS20950 (WP_065916519.1, 490 aa), BBK82_RS21395 (WP_237048302.1, 300 aa), BBK82_RS22250 (WP_154697431.1, 367 aa), BBK82_RS23165 (WP_065916874.1, 271 aa), BBK82_RS25630 (WP_065917289.1, 267 aa), BBK82_RS25820 (WP_065917322.1, 275 aa), BBK82_RS26000 (WP_065917353.1, 304 aa), BBK82_RS26365 (WP_065917418.1, 277 aa), BBK82_RS27570 (WP_065917602.1, 264 aa), BBK82_RS27900 (WP_065917651.1, 274 aa), BBK82_RS28165 (WP_065917693.1, 244 aa), BBK82_RS29205 (WP_065917861.1, 254 aa), BBK82_RS29320 (WP_065917881.1, 360 aa), BBK82_RS30010 (WP_065917990.1, 289 aa), BBK82_RS30565 (WP_083268251.1, 259 aa), BBK82_RS31330 (WP_065918213.1, 266 aa), BBK82_RS31540 (WP_083268285.1, 306 aa), BBK82_RS31725 (WP_065918275.1, 256 aa), BBK82_RS32260 (WP_065918362.1, 280 aa), BBK82_RS32605 (WP_065918419.1, 318 aa), BBK82_RS32640 (WP_083268300.1, 294 aa), BBK82_RS33445 (WP_065918550.1, 286 aa), BBK82_RS34665 (WP_065918739.1, 266 aa), BBK82_RS34900 (WP_065918776.1, 309 aa), BBK82_RS35620 (WP_065918885.1, 391 aa), BBK82_RS36170 (WP_065918972.1, 277 aa), BBK82_RS36675 (WP_065919050.1, 254 aa), BBK82_RS36710 (WP_083268392.1, 355 aa), BBK82_RS36825 (WP_065919073.1, 361 aa), BBK82_RS37050 (WP_065919107.1, 280 aa), BBK82_RS37425 (WP_237047779.1, 229 aa), BBK82_RS37805 (WP_065919226.1, 322 aa), BBK82_RS38920 (WP_065919409.1, 267 aa), BBK82_RS40180 (WP_065919605.1, 499 aa), BBK82_RS41550 (WP_065919820.1, 404 aa), BBK82_RS42660 (WP_065919998.1, 254 aa), BBK82_RS43190 (WP_065920082.1, 234 aa), BBK82_RS43205 (WP_065920085.1, 268 aa), BBK82_RS43210 (WP_237047895.1, 290 aa), BBK82_RS43395 (WP_083268597.1, 310 aa), BBK82_RS43445 (WP_065920116.1, 248 aa), BBK82_RS43475 (WP_065920121.1, 272 aa), BBK82_RS43550 (WP_065920134.1, 539 aa), BBK82_RS43670 (WP_065920153.1, 257 aa), BBK82_RS43855 (WP_237047917.1, 255 aa), BBK82_RS44240 (WP_065920244.1, 323 aa), BBK82_RS44970 (WP_065920362.1, 306 aa), BBK82_RS45155 (WP_065921879.1, 281 aa), BBK82_RS45215 (WP_065920403.1, 215 aa), BBK82_RS55005 (WP_237047762.1, 972 aa), BBK82_RS55315 (WP_237047907.1, 625 aa)
  5-enolpyruvoyl-6-hydroxy-2-succinyl-cyclohex-3-ene-1-carboxylate = (1R,6R)-6-hydroxy-2-succinyl-cyclohexa-2,4-diene-1-carboxylate + pyruvate
- MenE/FadK, O-succinylbenzoic acid-CoA ligase (COG0318; EC 6.2.1.26): BBK82_RS05500 (WP_065914026.1, 499 aa), BBK82_RS06900 (WP_237048056.1, 536 aa), BBK82_RS10445 (WP_065914821.1, 537 aa), BBK82_RS11570 (WP_065915010.1, 531 aa), BBK82_RS16715 (WP_065915836.1, 521 aa), BBK82_RS17010 (WP_237048231.1, 343 aa), BBK82_RS17885 (WP_065916012.1, 449 aa), BBK82_RS26280 (WP_065917402.1, 471 aa), BBK82_RS26315 (WP_218920339.1, 806 aa), BBK82_RS27035 (WP_065921373.1, 548 aa), BBK82_RS27940 (WP_065917655.1, 478 aa), BBK82_RS29590 (WP_065917925.1, 181 aa), BBK82_RS31390 (WP_237047676.1, 543 aa), BBK82_RS33465 (WP_237047705.1, 466 aa), BBK82_RS35190 (WP_065918822.1, 3151 aa), BBK82_RS35515 (WP_065918866.1, 1132 aa), BBK82_RS35655 (WP_065918888.1, 2320 aa), BBK82_RS37175 (WP_083268407.1, 543 aa), BBK82_RS37550 (WP_065919183.1, 521 aa), BBK82_RS37830 (WP_065921679.1, 472 aa), BBK82_RS38740 (WP_065919376.1, 528 aa), BBK82_RS38765 (WP_065919380.1, 503 aa), BBK82_RS38875 (WP_065919401.1, 489 aa), BBK82_RS40325 (WP_065919627.1, 537 aa), BBK82_RS45655 (WP_065920479.1, 504 aa), BBK82_RS55555 (WP_065920696.1, 1394 aa)
  2-succinylbenzoate + ATP + CoA = 2-succinylbenzoyl-CoA + AMP + diphosphate
- MenB, 1,4-dihydroxy-2-naphthoyl-CoA synthase (COG0447; EC 4.1.3.36): BBK82_RS17015 (WP_065915886.1, 300 aa)
  2-succinylbenzoyl-CoA + H(+) = 1,4-dihydroxy-2-naphthoyl-CoA + H2O
- FadM, 1,4-dihydroxy-2-naphthoyl-CoA hydrolase (COG0824; EC 3.1.2.28): BBK82_RS04860 (WP_065913917.1, 143 aa), BBK82_RS30830 (WP_065918123.1, 138 aa), BBK82_RS33345 (WP_083268928.1, 135 aa)
  1,4-dihydroxy-2-naphthoyl-CoA + H2O = 1,4-dihydroxy-2-naphthoate + CoA + H(+)
- MenA, 1,4-dihydroxy-2-naphthoate polyprenyltransferase (COG1575; EC 2.5.1.74): BBK82_RS17000 (WP_065915883.1, 290 aa)
  an all-trans-polyprenyl diphosphate + 1,4-dihydroxy-2-naphthoate + H(+) = a 2-demethylmenaquinol + CO2 + diphosphate
- Add, 6-amino-6-deoxyfutalosine deaminase (COG1816; EC 3.5.4.40): BBK82_RS01670 (WP_154697936.1, 331 aa), BBK82_RS18575 (WP_065916129.1, 363 aa), BBK82_RS36290 (WP_065918991.1, 325 aa), BBK82_RS44150 (WP_065920231.1, 333 aa)
  6-amino-6-deoxyfutalosine + H2O + H(+) = futalosine + NH4(+)
- MtnN, Futalosine hydrolase (COG0775; EC 3.2.2.26): BBK82_RS00575 (WP_065913211.1, 321 aa), BBK82_RS00585 (WP_065913213.1, 336 aa), BBK82_RS08570 (WP_065914518.1, 292 aa), BBK82_RS29215 (WP_065917863.1, 457 aa)
  futalosine + H2O = dehypoxanthine futalosine + hypoxanthine
Not found in this genome: MenC (COG1441), MqnA (COG1427), MqnD (COG2107)
